D-ribose degradation in Clostridium scatologenes

Class: Carbohydrate metabolism. Proteins placed by automatic annotation (unreviewed entries).

Sub-pathway: D-ribose 5-phosphate from beta-D-ribopyranose
Step 1 of 2: D-ribose pyranase (EC 5.4.99.62). Genes: rbsD (CSCA_4195, A0A0E3K335)
  beta-D-ribopyranose = beta-D-ribofuranose [RHEA:25432]
Step 2 of 2: ribokinase (EC 2.7.1.15). Genes: rbsK (CSCA_4194, A0A0E3MB29)
  D-ribose + ATP = D-ribose 5-phosphate + ADP + H(+) [RHEA:13697]
